RNA biosynthesis > organelle machinery > transcriptional regulation
Digitaria exilis, MapMan bin assignment (PLAZA 5.0)

Identifier: 15.6.2
Parent bin: RNA biosynthesis > organelle machinery
Child terms with annotated genes: RNA biosynthesis > organelle machinery > transcriptional regulation > basal transcription factor (Sigma) (13); RNA biosynthesis > organelle machinery > transcriptional regulation > transcription factor (mTERF) (60)

RNA biosynthesis > organelle machinery > transcriptional regulation > basal transcription factor (Sigma) (13):
Dexi3A01G0015110, Dexi3A01G0014870, DexiUA01G0000830, Dexi9B01G0000260, Dexi3B01G0015340, Dexi6A01G0005140, DexiUA01G0024890, Dexi9A01G0040030, Dexi6B01G0004790, Dexi8A01G0009730, Dexi9B01G0039120, Dexi9A01G0000230, Dexi3B01G0015080

RNA biosynthesis > organelle machinery > transcriptional regulation > transcription factor (mTERF) (60):
- Dexi2A01G0033430
- Dexi9B01G0001680
- Dexi4B01G0009050
- Dexi2B01G0032200
- Dexi3B01G0024580
- Dexi6A01G0012150
- Dexi4B01G0009280
- Dexi4B01G0009180
- Dexi2B01G0024660
- Dexi2B01G0032190
- Dexi4B01G0009260
- Dexi6B01G0010370
- Dexi4A01G0008890
- Dexi4B01G0008970
- Dexi1B01G0026450
- DexiUA01G0003080
- Dexi9A01G0019720
- Dexi2A01G0033390
- Dexi4B01G0009220
- Dexi9B01G0005920
- Dexi1A01G0029030
- Dexi2A01G0031420
- Dexi1A01G0029020
- Dexi4B01G0009240
- Dexi6B01G0010300
- DexiUA01G0002990
- Dexi3B01G0031430
- Dexi2B01G0002430
- Dexi4A01G0008950
- Dexi2B01G0030310
- Dexi4A01G0008910
- Dexi4A01G0006790
- Dexi3B01G0031050
- Dexi9B01G0033820
- Dexi1A01G0018160
- Dexi4A01G0008620
- Dexi1B01G0018340
- DexiUA01G0003100
- Dexi9B01G0019310
- Dexi1B01G0026430
- Dexi2A01G0033400
- Dexi3A01G0020290
- Dexi4A01G0008660
- Dexi4B01G0009250
- Dexi4A01G0008930
- Dexi9A01G0006210
- Dexi2A01G0002610
- Dexi2A01G0033420
- Dexi4A01G0008600
- Dexi4B01G0009030
- Dexi2A01G0026030
- Dexi3B01G0027730
- Dexi4B01G0022330
- Dexi4A01G0008850
- Dexi1B01G0017070
- Dexi1B01G0028310
- Dexi1A01G0019680
- Dexi2B01G0032180
- Dexi9A01G0001750
- Dexi4B01G0009290
